One subsystem of AGORA2 Cronobacter sakazakii ES15, a genome-scale metabolic model of Cronobacter sakazakii ES15, version 2.01: 20 reactions and 37 genes.

1. ADP:alpha-D-aldose-1-phosphate adenylyltransferase
   ADP + beta-L-Aldose 1-phosphate <-> ADP-aldose + phosphate  (cytosol)
   Genes: WP_007777742.1

2. Amide hydrolase
   Amide + H2O <-> R total + Ammonium  (cytosol)
   Genes: ES15_RS18780 or WP_004386943.1

3. cyclic 2,3-diphosphoglycerate synthase
   2,3-bisphosphonato-D-glycerate(5-) + ATP + H+ <-> ADP + Cyclic 2,3-bisphospho-D-glycerate + phosphate  (cytosol)
   Genes: ES15_RS04030 or ispF

4. D-Glyceraldehyde 3-phosphate phosphatase
   L-arginine + Glyceraldehyde 3-phosphate <-> H+ + L-N2-(2-Carboxyethyl)arginine + phosphate  (cytosol)
   Genes: ES15_RS17685 or WP_014729755.1

5. Carboxylic Acid Dissociation, EC 4.2.1.1
   CO2 + H2O <-> H+ + Bicarbonate  (cytosol)
   Genes: (WP_014729477.1 or ES15_RS16005 or ES15_RS15215) or WP_007775425.1

6. Peptidylproline Cis-Trans-Isomerase, EC 5.2.1.8
   Peptidylproline-(Omega=0) <-> Peptidylproline-(Omega=180)  (cytosol)
   Genes: slyD or WP_014729438.1

7. S-Adenosyl-L-Methionine:tRNA Guanine N7-Methyltransferase;, EC 2.1.1.33
   tRNA-Containing-N7-Methylguanine + S-Adenosyl-L-homocysteine + H+ <-> tRNA-Guanine + S-Adenosyl-L-methionine  (cytosol)
   Genes: WP_050980451.1

8. S-Adenosyl-L-methionine:tRNA-uridine 3-(3-amino-3-carboxypropyl)transferase
   tRNA-Uridine + S-Adenosyl-L-methionine <-> 5-Methylthioadenosine + 5 H+ + tRNA 3-(3-amino-3-carboxypropyl)-uridine  (cytosol)
   Genes: ES15_RS03140

9. Aminoacyl-tRNA Aminoacylhydrolase, EC 3.1.1.29
   N-Substituted-Aminoacyl-tRNA + H2O -> N-Substituted-Amino-Acid + tRNA  (cytosol)
   Genes: ES15_RS19285 or ES15_RS18445

10. 2-Oxo-acid carboxy-lyase
   2-Oxocarboxylate + H+ <-> Aldehyde + CO2  (cytosol)
   Genes: ES15_RS05640

11. primary_alcohol:NAD+ oxidoreductase
   Primary alcohol + NAD+ <-> Aldehyde + H+ + NADH  (cytosol)
   Genes: ES15_RS09410 or ES15_RS10160 or WP_014729694.1 or WP_014728768.1 or ES15_RS08930 or ES15_RS19075 or WP_014729851.1 or ES15_RS17110 or ES15_RS00575 or WP_014728938.1

12. alcohol:NAD+ oxidoreductase
   2-Hydroxymethylnaphthalene + NAD+ <-> 2-Naphthaldehyde + H+ + NADH  (cytosol)
   Genes: ES15_RS19075 or ES15_RS08930 or WP_014729851.1 or ES15_RS17110 or WP_014728938.1 or ES15_RS00575 or ES15_RS09410 or ES15_RS10160 or WP_014729694.1 or WP_014728768.1

13. alcohol:NAD+ oxidoreductase
   1-Hydroxymethylnaphthalene + NAD+ <-> 1-Naphthaldehyde + H+ + NADH  (cytosol)
   Genes: ES15_RS19075 or ES15_RS08930 or WP_014729851.1 or ES15_RS17110 or WP_014728938.1 or ES15_RS00575 or ES15_RS09410 or ES15_RS10160 or WP_014729694.1 or WP_014728768.1

14. Orthophosphoric-monoester phosphohydrolase (alkaline optimum)
   H2O + Phosphate monoester <-> H+ + alcohol + phosphate  (cytosol)
   Genes: WP_007797776.1 or WP_014728959.1

15. NAD+:peptide-diphthamide N-(ADP-D-ribosyl)transferase
   NAD+ + Peptide diphthamide <-> H+ + Nicotinamide + Peptide N-(ADP-D-ribosyl)diphthamide  (cytosol)
   Genes: ES15_RS16745 or WP_014729650.1

16. [Acetyl-CoA carboxylase] phosphate phosphohydrolase
   [Acetyl-CoA carboxylase] phosphate + H2O <-> [Acetyl-CoA carboxylase] + H+ + phosphate  (cytosol)
   Genes: wzb

17. Peroxidase (Multiple Substrates), EC 1.11.1.21, 1.11.1.6, 1.11.1.7
   Hydrogen peroxide + methanol -> formaldehyde + 2 H2O  (cytosol)
   Genes: (ES15_RS11510 or ES15_RS03290) or (ES15_RS03290 or WP_014729162.1)

18. Secondary_alcohol:NAD+ oxidoreductase
   Secondary alcohol + NAD+ <-> H+ + Ketone + NADH  (cytosol)
   Genes: WP_014729851.1 or ES15_RS08930 or ES15_RS19075 or ES15_RS00575 or WP_014728938.1 or ES15_RS17110 or ES15_RS10160 or ES15_RS09410 or WP_014728768.1 or WP_014729694.1

19. CTP:D-Tagatose 6-Phosphate 1-Phosphotransferase
   D-tagatofuranose 6-phosphate(2-) + CTP <-> D-tagatofuranose 1,6-bisphosphate(4-) + CDP + H+  (cytosol)
   Genes: ES15_RS00940

20. ITP:D-Tagatose 6-Phosphate 1-Phosphotransferase
   D-tagatofuranose 6-phosphate(2-) + ITP(3-) <-> D-tagatofuranose 1,6-bisphosphate(4-) + H+ + IDP(3-)  (cytosol)
   Genes: ES15_RS00940

Genes: WP_007777742.1, ES15_RS18780, WP_004386943.1, ES15_RS04030, ispF, ES15_RS17685, WP_014729755.1, WP_014729477.1, ES15_RS16005, ES15_RS15215, WP_007775425.1, slyD, WP_014729438.1, WP_050980451.1, ES15_RS19285, ES15_RS18445, ES15_RS05640, ES15_RS19075, ES15_RS08930, WP_014729851.1, ES15_RS17110, WP_014728938.1, ES15_RS00575, ES15_RS09410, ES15_RS10160, WP_014729694.1, WP_014728768.1, WP_007797776.1, WP_014728959.1, ES15_RS16745, WP_014729650.1, wzb, ES15_RS11510, ES15_RS03290, WP_014729162.1, ES15_RS03140, ES15_RS00940

Subsystem: Miscellaneous